One subsystem of EMBL GEMs Neptunomonas antarctica S3 22, a genome-scale metabolic model of Neptunomonas antarctica S3 22: 5 reactions and 6 genes.
The model file names no subsystems; reactions are grouped by the subsystem or pathway that their identifiers have in BiGG, VMH, KEGG or MetaCyc, so a group may be only a fragment of its pathway.

- H+ + D-Lactaldehyde + Nicotinamide adenine dinucleotide - reduced <=> (R)-Propane-1,2-diol + Nicotinamide adenine dinucleotide in the cytosol. Lacaldehyde reductase (R-propane-1,2-diol forming) (EC 1.1.1.77), encoded by WP_054340031.1.
- Dihydroxyacetone phosphate => Methylglyoxal + Phosphate in the cytosol. Methylglyoxal synthase (EC 4.2.3.3), encoded by WP_054342052.1 (can also be spontaneous).
- H+ + Methylglyoxal + Nicotinamide adenine dinucleotide phosphate - reduced => Acetol + Nicotinamide adenine dinucleotide phosphate in the cytosol. Aldose reductase (methylglyoxal) (EC 1.1.1.-), encoded by WP_054340496.1.
- Reduced glutathione + Methylglyoxal => (R)-S-Lactoylglutathione in the cytosol. Lactoylglutathione lyase (EC 4.4.1.5), encoded by WP_054341406.1.
- H2O + (R)-S-Lactoylglutathione => Reduced glutathione + H+ + D-Lactate in the cytosol. Hydroxyacylglutathione hydrolase (EC 3.1.2.6), encoded by WP_054341268.1 or WP_054341653.1.

Subsystem: Methylglyoxal Metabolism